# Homologous recombination - Veillonella rodentium
KEGG pathway vrm03440
Organism: Veillonella rodentium (Prokaryotes > Bacteria > other Bacillota > Veillonella)
Genes are placed on KEGG's reference pathway by orthology. The organism may not use every step.
Class: Genetic Information Processing > Replication and repair

Homologous recombination (HR) is essential for the accurate repair of DNA double-strand breaks (DSBs), potentially lethal lesions. HR takes place in the late S-G2 phase of the cell cycle and involves the generation of a single-stranded region of DNA, followed by strand invasion, formation of a Holliday junction, DNA synthesis using the intact strand as a template, branch migration and resolution. It is investigated that RecA/Rad51 family proteins play a central role. The breast cancer susceptibility protein Brca2 and the RecQ helicase BLM (Bloom syndrome mutated) are tumor suppressors that maintain genome integrity, at least in part, through HR.

## Genes
- recJ (44547418_01295): Single-stranded-DNA-specific exonuclease recJ [K07462; EC 3.1.-.-]
- ssb_2 (44547418_01135): Helix-destabilizing protein [K03111]
- ssb_1 (44547418_00355): Helix-destabilizing protein [K03111]
- recF (44547418_00004): DNA replication and repair protein recF [K03629]
- recR (44547418_01727): Recombination protein RecR [K06187]
- recA (44547418_01280): Recombinase A [K03553]
- ruvA (44547418_00611): Holliday junction ATP-dependent DNA helicase RuvA [K03550]
- ruvB (44547418_00612): Holliday junction ATP-dependent DNA helicase RuvB [K03551; EC 5.6.2.4]
- ruvC (44547418_00610): Crossover junction endodeoxyribonuclease RuvC [K01159; EC 3.1.21.10]
- recG (44547418_01069): ATP-dependent DNA helicase recG [K03655; EC 5.6.2.4]
- recD (44547418_00802): Exodeoxyribonuclease V alpha chain [K03581; EC 3.1.11.5]
- dnaE (44547418_01492): DNA polymerase III subunit alpha [K02337; EC 2.7.7.7]
- polC_2 (44547418_00975): DNA polymerase III polC-type [K03763; EC 2.7.7.7]
- dnaN (44547418_00002): DNA polymerase III subunit beta [K02338; EC 2.7.7.7]
- dnaX_2 (44547418_01729): DNA polymerase III subunit tau [K02343; EC 2.7.7.7]
- 44547418_00976: DNA polymerase III subunit delta [K02340; EC 2.7.7.7]
- dnaX_1 (44547418_00633): DNA polymerase III subunit tau [K02341; EC 2.7.7.7]
- polC_1 (44547418_00422): DNA polymerase III polC-type [K02342; EC 2.7.7.7]
- priA (44547418_00862): Primosomal protein N' [K04066; EC 5.6.2.4]
